Organism: Setaria italica
Source: MapMan bin assignment (PLAZA 5.0)

Genes assigned to this bin (2):
- Seita.5G416800
- Seita.7G278400

MapMan bin: Redox homeostasis > ascorbate-based redox regulation > ascorbate metabolism > L-galactose biosynthesis pathway > GDP-L-galactose phosphorylase (VTC2/5)
Identifier: 10.5.6.1.5
Parent bin: Redox homeostasis > ascorbate-based redox regulation > ascorbate metabolism > L-galactose biosynthesis pathway
